# Glycerolipid metabolism - Caulobacter flavus
KEGG pathway cfh00561
Organism: Caulobacter flavus (Prokaryotes > Bacteria > Alphaproteobacteria > Caulobacter)
Genes are placed on KEGG's reference pathway by orthology. The organism may not use every step.
Class: Metabolism > Lipid metabolism

## Reactions
* 1-Acyl-sn-glycerol 3-phosphate => Phosphatidate. Phosphatidate + CoA <=> 1-Acyl-sn-glycerol 3-phosphate + Acyl-CoA (R02241, EC 2.3.1.51). Catalysed by 1-acyl-sn-glycerol-3-phosphate acyltransferase: C1707_12070, C1707_17815.
* Glycerol => sn-Glycerol 3-phosphate. ATP + Glycerol <=> ADP + sn-Glycerol 3-phosphate (R00847, EC 2.7.1.30). Catalysed by glycerol kinase: glpK (C1707_14445).
* Acyl phosphate + sn-Glycerol 3-phosphate => 1-Acyl-sn-glycerol 3-phosphate. Acyl phosphate + sn-Glycerol 3-phosphate <=> 1-Acyl-sn-glycerol 3-phosphate + Orthophosphate (R12241, EC 2.3.1.275). Catalysed by acyl phosphate:glycerol-3-phosphate acyltransferase: plsY (C1707_22625).
* Digalactosyl-diacylglycerol => 1,2-Diacyl-3-beta-D-galactosyl-sn-glycerol. Digalactosyl-diacylglycerol + H2O <=> 1,2-Diacyl-3-beta-D-galactosyl-sn-glycerol + D-Galactose (R04470, EC 3.2.1.22). Catalysed by alpha-galactosidase: C1707_15790.
* 1,2-Diacyl-sn-glycerol => 1,2-Diacyl-3-alpha-D-glucosyl-sn-glycerol. UDP-glucose + 1,2-Diacyl-sn-glycerol <=> UDP + 1,2-Diacyl-3-alpha-D-glucosyl-sn-glycerol (R10850, EC 2.4.1.337). Catalysed by 1,2-diacylglycerol 3-alpha-glucosyltransferase/glucuronosyltransferase: C1707_06885.
* D-Glyceraldehyde <=> D-Glycerate. D-Glyceraldehyde + NAD+ + H2O <=> D-Glycerate + NADH + H+ (R01752, EC 1.2.1.3). Catalysed by aldehyde dehydrogenase (NAD+): C1707_02745.
* D-Glycerate => 3-Phospho-D-glycerate. ATP + D-Glycerate <=> ADP + 3-Phospho-D-glycerate (R01514, EC 2.7.1.31). Catalysed by D-glycerate 3-kinase: C1707_23500.
* Glycerol <=> D-Glyceraldehyde. Glycerol + NADP+ <=> D-Glyceraldehyde + NADPH + H+ (R01041, EC 1.1.1.2). Catalysed by alcohol dehydrogenase (NADP+): C1707_02005.
* Acyl-[acyl-carrier protein] => Acyl phosphate. Acyl-[acyl-carrier protein] + Orthophosphate <=> Acyl phosphate + Acyl-carrier protein (R12240, EC 2.3.1.274). Catalysed by phosphate acyltransferase: C1707_22325.

## Compounds on the reference map, across all species
UDP-glucose; Acyl-CoA; sn-Glycerol 3-phosphate; D-Glucose 1-phosphate; Glycerone phosphate; Glycerol; Fatty acid; Acyl-[acyl-carrier protein]; Glycerone; 3-Phospho-D-glycerate; D-Glycerate; Phosphatidate; Triacylglycerol; D-Glyceraldehyde; 2-Phospho-D-glycerate; 1,2-Diacyl-sn-glycerol; 1-Acyl-sn-glycerol 3-phosphate; 3-Hydroxypropanal; 1-Acylglycerol; Acyl phosphate; Propane-1,3-diol; 1,2-Diacyl-3-beta-D-galactosyl-sn-glycerol; 3-D-Glucosyl-1,2-diacylglycerol; 2-Acyl-3-O-(beta-D-galactosyl)-sn-glycerol; 1,2-Diacyl-3-[3-(alpha-D-N-acetylneuraminyl)-beta-D-galactosyl]-sn-glycerol; 3-beta-D-Galactosyl-sn-glycerol; Digalactosyl-diacylglycerol; Acyl1-monogalactosyl-diacylglycerol; Diglucosyldiacylglycerol; Glycerophosphoglycoglycerolipid; Lipoteichoic acid; 1,2-Diacyl-3-alpha-D-glucosyl-sn-glycerol; alpha-Kojibiosyldiacylglycerol; UDP-6-sulfoquinovose; Sulfoquinovosyldiacylglycerol; Glycerophosphoglycoglycerolipid; Lipoteichoic acid; 1,2-Diacyl-3-O-[beta-D-galactosyl-(1->6)-beta-D-galactosyl]-sn-glycerol

## Related pathways
* Glycolysis / Gluconeogenesis; Fatty acid degradation; Glycerophospholipid metabolism
